Organism: Carica papaya
Source: MapMan bin assignment (PLAZA 5.0)

Genes assigned to this bin (3):
- Cpa.g.sc29.54
- Cpa.g.sc3.11
- Cpa.g.sc87.98

MapMan bin: Solute transport > channels > anion channel (SLAC)
Identifier: 24.3.10
Parent bin: Solute transport > channels
